263819.5 (emmamglass/ProbioticsAndWomensHealth): Transport
Organism: Yersinia aleksiciae
38 reactions.
The model file names no subsystems; reactions are grouped by the subsystem or pathway that their identifiers have in BiGG, VMH, KEGG or MetaCyc, so a group may be only a fragment of its pathway.

- H2O [extracellular] + L-Proline [extracellular] + ATP [cytosol] -> ADP [cytosol] + Phosphate [cytosol] + H+ [cytosol] + L-Proline [cytosol]. Nonpolar-Amino-Acid-Transporting Atpase (EC 3.6.3.22), no gene assigned.
- L-Glutamate [extracellular] + L-Proline [extracellular] <-> L-Glutamate [cytosol] + L-Proline [cytosol]. -, no gene assigned.
- Trithionate [extracellular] + Ubiquinol-8 [extracellular] <-> Sulfite [cytosol] + H2S2O3 [cytosol] + Ubiquinone-8 [cytosol]. Trithionate Reductase, no gene assigned.
- Sulfate [extracellular] + 2 Na+ [extracellular] <-> Sulfate [cytosol] + 2 Na+ [cytosol]. sulfate transport via sodium symport, no gene assigned.
- H2O [extracellular] + ATP [cytosol] + Ca2+ [extracellular] <-> ADP [cytosol] + Phosphate [cytosol] + Ca2+ [cytosol] + H+ [cytosol]. calcium efflux  via ABC system (EC 3.6.3.-, 3.6.3.8, 7.2.2.h), no gene assigned.
- H+ [extracellular] + Nitrite [extracellular] + 3 Ubiquinol-8 [extracellular] -> 2 H2O [cytosol] + NH3 [cytosol] + 3 Ubiquinone-8 [cytosol]. Nitrite reductase (Ubiquinol-8), no gene assigned.
- H2O [extracellular] + ATP [cytosol] + Mg [extracellular] -> ADP [cytosol] + Phosphate [cytosol] + H+ [cytosol] + Mg [cytosol]. Mg2+-Importing Atpase (EC 3.6.3.2, 7.2.2.m), no gene assigned.
- 2 L-Leucine [extracellular] + 2 H+ [extracellular] <-> 2 H+ [cytosol] + 2 L-Leucine [cytosol]. Cotransport of L-leucine and H+, no gene assigned.
- Deoxycytidine [extracellular] <-> Deoxycytidine [cytosol]. deoxycytidine transport via diffusion (extracellular to periplasm), no gene assigned.
- 2 Cl- [extracellular] + H+ [extracellular] <-> H+ [cytosol] + 2 Cl- [cytosol]. Chloride/Proton Antiport, no gene assigned.
- 2 NADPH [cytosol] + O2 [cytosol] + 14 H+ [cytosol] -> 2 H2O [extracellular] + 2 NADP [cytosol] + 12 H+ [extracellular]. Light_rxn_1, no gene assigned.
- L-Tryptophan [extracellular] + H2O [extracellular] + ATP [cytosol] -> ADP [cytosol] + Phosphate [cytosol] + L-Tryptophan [cytosol] + H+ [cytosol]. Nonpolar-Amino-Acid-Transporting Atpase (EC 3.6.3.22), no gene assigned.
- 2 L-Methionine [extracellular] + 2 H+ [extracellular] <-> 2 L-Methionine [cytosol] + 2 H+ [cytosol]. Cotransport of L-methionine and H+, no gene assigned.
- Adenosine [extracellular] <-> Adenosine [cytosol]. adenosine transport via diffusion (extracellular to periplasm), no gene assigned.
- 2 H+ [extracellular] + 2 L-Histidine [extracellular] <-> 2 H+ [cytosol] + 2 L-Histidine [cytosol]. Cotransport of L-histidine and H+, no gene assigned.
- Folate [extracellular] + H+ [extracellular] <-> H+ [cytosol] + Folate [cytosol]. Folate Transport Via Proton Simport, no gene assigned.
- PAN [extracellular] <-> PAN [cytosol]. Pantothenate transport via diffusion (extracellular to periplasm), no gene assigned.
- 3 Phosphate [extracellular] + 3 ADP [cytosol] + 14 H+ [extracellular] <-> 3 H2O [cytosol] + 3 ATP [cytosol] + 11 H+ [cytosol]. Light_rxn_2, no gene assigned.
- Thiamin [extracellular] <-> Thiamin [cytosol]. Thiamine transport via diffusion (extracellular to periplasm), no gene assigned.
- 2 L-Phenylalanine [extracellular] + 2 H+ [extracellular] <-> 2 L-Phenylalanine [cytosol] + 2 H+ [cytosol]. Cotransport of L-phenylalanine and H+, no gene assigned.
- H+ [extracellular] + Co2+ [extracellular] <-> H+ [cytosol] + Co2+ [cytosol]. cobalt (Co+2) transport out via proton antiport (periplasm), no gene assigned.
- BIOT [extracellular] <-> BIOT [cytosol]. TRANS-RXN0-240.cp, no gene assigned.
- L-Valine [extracellular] + H2O [extracellular] + ATP [cytosol] -> ADP [cytosol] + Phosphate [cytosol] + H+ [cytosol] + L-Valine [cytosol]. Nonpolar-Amino-Acid-Transporting Atpase (EC 3.6.3.22), no gene assigned.
- Mn2+ [extracellular] + H2O [extracellular] + ATP [cytosol] <-> Mn2+ [cytosol] + ADP [cytosol] + Phosphate [cytosol] + H+ [cytosol]. Abc-Type Manganese Permease Complex (EC 3.6.3.35, 3.A.1.15.-, 7.2.2.c), no gene assigned.
- L-Tyrosine [extracellular] <-> L-Tyrosine [cytosol]. L-tyrosine transport via diffusion (extracellular to periplasm), no gene assigned.
- Pyridoxol [extracellular] <-> Pyridoxol [cytosol]. TRANS-RXN0-205.cp, no gene assigned.
- Riboflavin [extracellular] <-> Riboflavin [cytosol]. Riboflavin permease, no gene assigned.
- L-Isoleucine [extracellular] + Na+ [extracellular] <-> L-Isoleucine [cytosol] + Na+ [cytosol]. L-Isoleucine Transport In Via Sodium Symport, no gene assigned.
- L-Lysine [extracellular] <-> L-Lysine [cytosol]. L-lysine transport via diffusion (extracellular to periplasm), no gene assigned.
- 2 Glycine [extracellular] + 2 H+ [extracellular] <-> 2 Glycine [cytosol] + 2 H+ [cytosol]. Cotransport of L-glycine and H+, no gene assigned.
- L-Arginine [extracellular] + L-Glutamine [extracellular] <-> L-Arginine [cytosol] + L-Glutamine [cytosol]. sodium independent glutamine/arginine exchange, no gene assigned.
- 2 L-Alanine [extracellular] + 2 H+ [extracellular] <-> 2 L-Alanine [cytosol] + 2 H+ [cytosol]. Cotransport of L-alanine and H+, no gene assigned.
- L-Aspartate [extracellular] + 2 H+ [extracellular] <-> L-Aspartate [cytosol] + 2 H+ [cytosol]. Aspartate transport via proton symport (2 H) (periplasm), no gene assigned.
- 2 L-Serine [extracellular] + 2 H+ [extracellular] <-> 2 L-Serine [cytosol] + 2 H+ [cytosol]. Cotransport of L-serine and H+, no gene assigned.
- L-Threonine [extracellular] <-> L-Threonine [cytosol]. L-threonine transport via diffusion (extracellular to periplasm), no gene assigned.
- L-Asparagine [extracellular] + Na+ [extracellular] <-> L-Asparagine [cytosol] + Na+ [cytosol]. Asparagine/Na+ symporter, no gene assigned.
- D-Glucose [extracellular] <-> D-Glucose [cytosol]. glucose transport via diffusion (extracellular to periplasm), no gene assigned.
- 2 H+ [extracellular] + 2 L-Cysteine [extracellular] <-> 2 H+ [cytosol] + 2 L-Cysteine [cytosol]. Cotransport of L-cysteine and H+, no gene assigned.